Organism: Candidatus Venteria ishoeyi. Proteins placed by automatic annotation (unreviewed entries).

Member: cysteine desulfurase (EC 2.8.1.7). Genes: iscS (MBHS_03783, A0A1H6FFE8)
  (sulfur carrier)-H + L-cysteine = (sulfur carrier)-SH + L-alanine [RHEA:43892]

Pathway: iron-sulfur cluster biosynthesis (cofactor biosynthesis) in Candidatus Venteria ishoeyi.
